Cell wall organisation > pectin > rhamnogalacturonan II > biosynthesis > 2-keto-3-deoxymanno-octulosonic acid (KDO) biosynthesis > CMP-KDO synthetase
Allium sativum, MapMan bin assignment (PLAZA 5.0)

Identifier: 21.3.3.1.2.3
Parent bin: Cell wall organisation > pectin > rhamnogalacturonan II > biosynthesis > 2-keto-3-deoxymanno-octulosonic acid (KDO) biosynthesis

Genes assigned to this bin (2):
- Asa7G01041
- Asa8G04824
